Organism: Cucumis sativus L.
Source: MapMan bin assignment (PLAZA 5.0)

Genes assigned to this bin (1):
- CsaV3_6G044620

MapMan bin: Carbohydrate metabolism > starch metabolism > biosynthesis > starch synthase activities > starch synthase (SS5)
Identifier: 3.2.2.4.5
Parent bin: Carbohydrate metabolism > starch metabolism > biosynthesis > starch synthase activities
